# Solute transport > carrier-mediated transport > MFS superfamily > organic phosphate/glycerol-3-phosphate permease (G3P)

Organism: Acer truncatum
Source: MapMan bin assignment (PLAZA 5.0)

Genes assigned to this bin (5):
Atru.chr1.725, Atru.chr2.2273, Atru.chr3.2577, Atru.chr7.267, Atru.chr9.1229

Identifier: 24.2.2.8
Parent bin: Solute transport > carrier-mediated transport > MFS superfamily
